Clusters of the STRING functional association network
Organism: Erythranthe guttata
Each line gives the genes, then the name.

A0A022PTE6, A0A022Q9T5, A0A022QM79, A0A022R162, A0A022REP5 -> Mixed, incl. Zinc knuckle CX2CX3GHX4C, and PAR1 protein
A0A022PQ02, A0A022QIX0, A0A022QN10, A0A022R061, A0A022REI9 -> Mixed, incl. Protein PLASTID MOVEMENT IMPAIRED 1-like, and PAR1 protein
A0A022PT23, A0A022QR77, A0A022QYQ1, A0A022R0C3, A0A022RNC2, A0A022RRN1, A0A022S1X5 -> Mixed, incl. Ded1/Dbp1, DEAD-box helicase domain, and Mitochondrial ribosome assembly
A0A022PVA0, A0A022QB41, A0A022QSF2, A0A022R7L1, A0A022R7R0, A0A022S0C5 -> Mixed, incl. Nuclear migration along microfilament, and AAA domain
A0A022PS69, A0A022PXY8, A0A022QJV4, A0A022QND3, A0A022QRD2, A0A022REY6, A0A022RN36, A0A022RN50, A0A022RRA9, A0A022RW68, A0A022RX57, A0A022RZR3, A0A022S5A0 -> Mixed, incl. Plant pleckstrin homology-like region, and At5g01610-like superfamily
A0A022REY6, A0A022RN36, A0A022RN50, A0A022RRA9, A0A022RZR3 -> Mixed, incl. Pentatricopeptide repeat-containing protein EMB1417-like, and Plant pleckstrin homology-like region
A0A022PRX7, A0A022Q140, A0A022QEJ1, A0A022RKJ4, A0A022S3R8 -> Armadillo repeat protein ABAP1/ARIA, and Twinkle-like protein
A0A022PTZ4, A0A022PXP6, A0A022Q4Q2, A0A022Q668, A0A022QE24, A0A022QHQ2, A0A022QKA1, A0A022QV02, A0A022R7E5, A0A022R7F3, A0A022RAG1, A0A022RCF9, A0A022RCT8, A0A022RNX8 -> Mixed, incl. Domain of unknown function DUF629, and Plastid transcription
A0A022PTZ4, A0A022Q668, A0A022QE24, A0A022QKA1, A0A022QV02, A0A022R7F3, A0A022RCF9, A0A022RCT8 -> Mixed, incl. Domain of unknown function DUF629, and Protein BPS1
A0A022PZJ6, A0A022PZN6, A0A022Q3E6, A0A022Q6H6, A0A022QJA6, A0A022QLF0, A0A022QQ72, A0A022QQJ5, A0A022QVQ5, A0A022R813, A0A022RDE4, A0A022RF83, A0A022RFK3, A0A022RJY8, A0A022RPN1, A0A022RQ77, A0A022RRD3, A0A022RT99, A0A022RW75, A0A022RYJ9, A0A022RZY6 -> Mixed, incl. Nuclear lamina, and Alpha-Amylase Inhibitors (AAI), Lipid Transfer (LT) and Seed Storage (SS) Protein
A0A022PZN6, A0A022Q3E6, A0A022Q6H6, A0A022QJA6, A0A022QQJ5, A0A022QVQ5, A0A022R813, A0A022RDE4, A0A022RF83, A0A022RPN1, A0A022RQ77, A0A022RT99, A0A022RYJ9, A0A022RZY6 -> Mostly uncharacterized, incl. Nuclear lamina, and phosphatidylinositol-4-phosphate binding
A0A022PZN6, A0A022Q3E6, A0A022QQJ5, A0A022RDE4, A0A022RYJ9, A0A022RZY6 -> Mixed, incl. Nuclear lamina, and Rossmann-like alpha/beta/alpha sandwich fold
A0A022QJA6, A0A022R813, A0A022RF83, A0A022RPN1, A0A022RT99 -> Mixed, incl. Heavy metal-associated isoprenylated plant protein 1/3/5/6, and Regulation of photomorphogenesis
A0A022PZJ6, A0A022QLF0, A0A022QQ72, A0A022RFK3, A0A022RJY8, A0A022RRD3, A0A022RW75 -> Mixed, incl. Nuclear lamina, and Protein of unknown function DUF688
A0A022PUP1, A0A022QIT3, A0A022QP53, A0A022QU28, A0A022QXF8, A0A022QZ41, A0A022R0W3, A0A022R152, A0A022RG17, A0A022RQ87, A0A022S1R7 -> Mixed, incl. AAA domain, and Rft protein
A0A022QIT3, A0A022QP53, A0A022QU28, A0A022R152, A0A022S1R7 -> Mixed, incl. Glycosyl transferases group 1, and Icosanoid transport
A0A022PQH7, A0A022PQV4, A0A022PR87, A0A022PS16, A0A022PT57, A0A022PTU2, A0A022PUD1, A0A022PVH5, A0A022PWI5, A0A022Q3P2, A0A022Q3V9, A0A022Q4D1, A0A022Q5T9, A0A022Q6L6, A0A022QC56, A0A022QKZ9, A0A022QMK6, A0A022QQV9, A0A022QRG4, A0A022QUZ7, A0A022QWP6, A0A022QX03, A0A022QX86, A0A022QXB3, A0A022QZG8, A0A022R275, A0A022R440, A0A022R4Y8, A0A022R593, A0A022R887, A0A022R8N9, A0A022RBM3, A0A022RKD1, A0A022RN37, A0A022RRE0, A0A022RWV8, A0A022S1Y6, A0A022S2X1, A0A022S3W2, A0A022S5V7 -> Mostly uncharacterized, incl. Protein retention in Golgi apparatus, and CLU domain
A0A022PQH7, A0A022PQV4, A0A022PR87, A0A022PS16, A0A022PT57, A0A022PTU2, A0A022PUD1, A0A022PVH5, A0A022PWI5, A0A022Q3P2, A0A022Q3V9, A0A022Q4D1, A0A022Q5T9, A0A022Q6L6, A0A022QC56, A0A022QKZ9, A0A022QMK6, A0A022QQV9, A0A022QRG4, A0A022QUZ7, A0A022QWP6, A0A022QX03, A0A022QX86, A0A022QZG8, A0A022R440, A0A022R4Y8, A0A022R593, A0A022R887, A0A022RBM3, A0A022RN37, A0A022RRE0, A0A022RWV8, A0A022S2X1, A0A022S3W2, A0A022S5V7 -> Mostly uncharacterized, incl. Protein retention in Golgi apparatus, and Cell surface
A0A022PQH7, A0A022PQV4, A0A022PS16, A0A022PTU2, A0A022PUD1, A0A022PWI5, A0A022Q5T9, A0A022Q6L6, A0A022QC56, A0A022QKZ9, A0A022QMK6, A0A022QQV9, A0A022QRG4, A0A022QUZ7, A0A022QWP6, A0A022QX86, A0A022R887, A0A022RBM3, A0A022S3W2, A0A022S5V7 -> Mostly uncharacterized, incl. VPS13, middle RBG modules, and Memory
A0A022PQH7, A0A022PQV4, A0A022PS16, A0A022PUD1, A0A022Q5T9, A0A022QKZ9, A0A022QMK6, A0A022QQV9, A0A022QRG4, A0A022QWP6, A0A022QX86, A0A022R887, A0A022RBM3 -> Mixed, incl. VPS13, middle RBG modules, and Memory
A0A022PS16, A0A022QKZ9, A0A022QMK6, A0A022QX86, A0A022R887 -> Mixed, incl. Leucine Rich repeats (2 copies), and Pollen exine formation
A0A022PTU2, A0A022PWI5, A0A022QC56, A0A022QUZ7, A0A022S3W2 -> Mixed, incl. WHIM2 domain, and Sodium/Proton exchangers
A0A022PR87, A0A022PT57, A0A022PVH5, A0A022Q3P2, A0A022Q3V9, A0A022Q4D1, A0A022QX03, A0A022RN37, A0A022RRE0, A0A022RWV8, A0A022S2X1 -> Mostly uncharacterized, incl. Response to cisplatin, and Cell surface
A0A022PR87, A0A022PVH5, A0A022Q3V9, A0A022Q4D1, A0A022QX03, A0A022RWV8 -> Mixed, incl. Cell surface, and Protein of unknown function (DUF616)
A0A022QXB3, A0A022R275, A0A022R8N9, A0A022RKD1, A0A022S1Y6 -> CLU domain, and NHL repeat
A0A022PPK3, A0A022PQU5, A0A022PS67, A0A022PTN3, A0A022PVT2, A0A022PWR9, A0A022PXW4, A0A022PXY3, A0A022PYU5, A0A022Q077, A0A022Q2C1, A0A022Q3B5, A0A022Q563, A0A022Q7C6, A0A022QB10, A0A022QBI0, A0A022QC33, A0A022QCT4, A0A022QD92, A0A022QDN4, A0A022QGM1, A0A022QHD1, A0A022QLK8, A0A022QMN1, A0A022QQG7, A0A022QSU2, A0A022QV28, A0A022QWJ4, A0A022QWW2, A0A022R0A1, A0A022R0V3, A0A022R138, A0A022R2X0, A0A022R586, A0A022R6E6, A0A022R6U4, A0A022R6U8, A0A022R7K0, A0A022R943, A0A022RB43, A0A022REM7, A0A022RF52, A0A022RGL1, A0A022RGP7, A0A022RIH3, A0A022RIY5, A0A022RL81, A0A022RPS9, A0A022RR86, A0A022RRJ0, A0A022RY61, A0A022S0N7, A0A022S1D1 -> CCR4-NOT complex
A0A022PS39, A0A022PVZ5, A0A022QZR2, A0A022RJ63, A0A022RZZ4 -> Mixed, incl. Protein FAM210A/B-like, and Vacuolar proton-transporting V-type ATPase complex assembly
A0A022PTN6, A0A022Q590, A0A022Q5J9, A0A022QD95, A0A022QMP9, A0A022RGM7, A0A022RHC5, A0A022RPW9, A0A022RV56, A0A022S2H0, A0A022S4Y5 -> Plastid-encoded plastid RNA polymerase complex, and Thioredoxin-like fold domain-containing protein MRL7/MRL7L
A0A022PTN6, A0A022Q590, A0A022Q5J9, A0A022RGM7, A0A022RV56 -> Plastid-encoded plastid RNA polymerase complex
A0A022PPK3, A0A022PQU5, A0A022PS67, A0A022PTN3, A0A022PVT2, A0A022PXW4, A0A022PXY3, A0A022PYU5, A0A022Q077, A0A022Q2C1, A0A022Q3B5, A0A022Q563, A0A022Q7C6, A0A022QB10, A0A022QBI0, A0A022QCT4, A0A022QDN4, A0A022QGM1, A0A022QHD1, A0A022QLK8, A0A022QMN1, A0A022QQG7, A0A022QSU2, A0A022QV28, A0A022QWJ4, A0A022QWW2, A0A022R0A1, A0A022R0V3, A0A022R138, A0A022R2X0, A0A022R586, A0A022R6E6, A0A022R6U4, A0A022R6U8, A0A022R7K0, A0A022R943, A0A022RB43, A0A022REM7, A0A022RF52, A0A022RGP7, A0A022RIH3, A0A022RIY5, A0A022RL81, A0A022RPS9, A0A022RR86, A0A022RRJ0, A0A022RY61, A0A022S0N7 -> CCR4-NOT complex
A0A022Q9F2, A0A022QIH6, A0A022R1Q1, A0A022R356, A0A022RAT9, A0A022RJB0 -> MADS SRF-like, and DNA binding domain
A0A022PNY5, A0A022Q228, A0A022Q2Y4, A0A022QBT2, A0A022R0T8, A0A022R151, A0A022R6S9, A0A022RIN1, A0A022RLX3, A0A022RPZ7, A0A022S559 -> Mixed, incl. START domain, and ASCH domain
A0A022PNY5, A0A022Q228, A0A022Q2Y4, A0A022R151, A0A022R6S9, A0A022RIN1 -> START domain, and Protein of unknown function (DUF1644)
A0A022PPK3, A0A022PQU5, A0A022PS67, A0A022PTN3, A0A022PVT2, A0A022PXW4, A0A022PYU5, A0A022Q077, A0A022Q2C1, A0A022Q3B5, A0A022Q7C6, A0A022QB10, A0A022QBI0, A0A022QCT4, A0A022QDN4, A0A022QGM1, A0A022QHD1, A0A022QLK8, A0A022QMN1, A0A022QQG7, A0A022QSU2, A0A022QV28, A0A022QWJ4, A0A022QWW2, A0A022R0A1, A0A022R0V3, A0A022R138, A0A022R2X0, A0A022R586, A0A022R6E6, A0A022R6U4, A0A022R6U8, A0A022R7K0, A0A022R943, A0A022RB43, A0A022REM7, A0A022RF52, A0A022RGP7, A0A022RIH3, A0A022RIY5, A0A022RPS9, A0A022RR86, A0A022RY61 -> CCR4-NOT complex
A0A022Q3W6, A0A022Q5T7, A0A022Q7H7, A0A022Q7M2, A0A022QKY3, A0A022QMJ7, A0A022R4D8, A0A022R8X9, A0A022REV3, A0A022RPJ1, A0A022RTW6, A0A022RUZ6, A0A022RX60 -> Mixed, incl. Kinetochore protein SPC24-like, and Vacuolar protein sorting-associated protein 13
A0A022Q7H7, A0A022QKY3, A0A022QMJ7, A0A022R8X9, A0A022RTW6, A0A022RUZ6, A0A022RX60 -> Mixed, incl. Vacuolar protein sorting-associated protein 13, and Coatomer subunit zeta
A0A022Q3W6, A0A022Q5T7, A0A022Q7M2, A0A022R4D8, A0A022REV3 -> Mixed, incl. Kinetochore protein SPC24-like, and Regulation of nucleocytoplasmic transport
A0A022PWW9, A0A022PXH0, A0A022Q8S6, A0A022QAH5, A0A022QBE3, A0A022QBZ2, A0A022QDY4, A0A022QER9, A0A022QF82, A0A022QHI3, A0A022QJY6, A0A022QWM7, A0A022QYK0, A0A022R123, A0A022R316, A0A022R3W0, A0A022R4Q2, A0A022REN0, A0A022RNG9, A0A022RRC1, A0A022RRU5, A0A022RS79, A0A022S190 -> Cytosolic small ribosomal subunit
A0A022Q183, A0A022QHB6, A0A022QWU2, A0A022RKV3, A0A022RL05 -> Mixed, incl. RWD domain, and RNA demethylase ALKBH9B/ALKBH10B-like
A0A022PPK3, A0A022PQU5, A0A022PS67, A0A022PTN3, A0A022PVT2, A0A022PXW4, A0A022PYU5, A0A022Q077, A0A022Q2C1, A0A022Q3B5, A0A022Q7C6, A0A022QB10, A0A022QBI0, A0A022QCT4, A0A022QDN4, A0A022QGM1, A0A022QHD1, A0A022QLK8, A0A022QQG7, A0A022QSU2, A0A022QV28, A0A022QWJ4, A0A022QWW2, A0A022R0A1, A0A022R138, A0A022R2X0, A0A022R586, A0A022R6U4, A0A022R6U8, A0A022R7K0, A0A022R943, A0A022RB43, A0A022REM7, A0A022RF52, A0A022RGP7, A0A022RIH3, A0A022RIY5, A0A022RR86 -> CCR4-NOT complex
